Organism: Sulfurivirga caldicuralii. Proteins placed by automatic annotation (unreviewed entries).

Member: acyl phosphate:glycerol-3-phosphate acyltransferase (EC 2.3.1.275). Genes: plsY (SAMN05443662_1468, A0A1N6GRZ9)
  an acyl phosphate + sn-glycerol 3-phosphate = a 1-acyl-sn-glycero-3-phosphate + phosphate [RHEA:34075]
Member: phosphate acyltransferase (EC 2.3.1.274). Genes: plsX (SAMN05443662_0681, A0A1N6EME5)
  a fatty acyl-[ACP] + phosphate = an acyl phosphate + holo-[ACP] [RHEA:42292]

Pathway: phospholipid metabolism (lipid metabolism) in Sulfurivirga caldicuralii.
